L-isoleucine biosynthesis in Vitreimonas silvestris

Class: Amino-acid biosynthesis. Proteins placed by automatic annotation (unreviewed entries).

Sub-pathway: L-isoleucine from 2-oxobutanoate
Step 1 of 4: acetolactate synthase (EC 2.2.1.6). Genes: ilvG (DSM104635_00435, A0A6I6MR61)
  2 pyruvate + H(+) = (2S)-2-acetolactate + CO2 [RHEA:25249]
Step 2 of 4: ketol-acid reductoisomerase (NADP(+)) (EC 1.1.1.86); ketol-acid reductoisomerase [NAD(P)(+)] (EC 1.1.1.383). Genes: ilvC_1 (DSM104635_00436, A0A6I6MKY1), ilvC_2 (DSM104635_02739, A0A6I6MTP7)
  (2R)-2,3-dihydroxy-3-methylbutanoate + NADP(+) = (2S)-2-acetolactate + NADPH + H(+) [RHEA:22068]
  (2R,3R)-2,3-dihydroxy-3-methylpentanoate + NADP(+) = (S)-2-ethyl-2-hydroxy-3-oxobutanoate + NADPH + H(+) [RHEA:13493]
Step 3 of 4: dihydroxy-acid dehydratase (EC 4.2.1.9). Genes: ilvD_1 (DSM104635_00437, A0A6I6MG61), ilvD_2 (DSM104635_00628, A0A6I6MGK2)
  (2R)-2,3-dihydroxy-3-methylbutanoate = 3-methyl-2-oxobutanoate + H2O [RHEA:24809]
  (2R,3R)-2,3-dihydroxy-3-methylpentanoate = (S)-3-methyl-2-oxopentanoate + H2O [RHEA:27694]
Step 4 of 4: branched-chain-amino-acid transaminase (EC 2.6.1.42). Genes: ilvE_1 (DSM104635_00429, A0A6I6MLN2)
  L-leucine + 2-oxoglutarate = 4-methyl-2-oxopentanoate + L-glutamate [RHEA:18321]
  L-valine + 2-oxoglutarate = 3-methyl-2-oxobutanoate + L-glutamate [RHEA:24813]
  L-isoleucine + 2-oxoglutarate = (S)-3-methyl-2-oxopentanoate + L-glutamate [RHEA:24801]
Step 4 of 4: branched-chain-amino-acid transaminase (EC 2.6.1.42). Genes: ilvE_2 (DSM104635_01012, A0A6I6MLU5)
  L-isoleucine + 2-oxoglutarate = (S)-3-methyl-2-oxopentanoate + L-glutamate [RHEA:24801]
  L-valine + 2-oxoglutarate = 3-methyl-2-oxobutanoate + L-glutamate [RHEA:24813]
  L-leucine + 2-oxoglutarate = 4-methyl-2-oxopentanoate + L-glutamate [RHEA:18321]
